MapMan bin: Solute transport > carrier-mediated transport > APC superfamily > AAAP family > gamma-aminobutyric acid transporter (GAT)
Species: Zea mays
Database: MapMan bin assignment (MapMan store resource 537)
Identifier: 24.2.3.4.6
Parent bin: Solute transport > carrier-mediated transport > APC superfamily > AAAP family

Genes assigned to this bin (2):
- LOC103651482 (probable GABA transporter 2)
- LOC103650987 (GABA transporter 1)
